Nicotinate and nicotinamide metabolism in unclassified Coriobacteriia (metagenomic species pangenome msp_0518)
Subsystem of Gut microbiome atlas model msp_0518, a genome-scale metabolic model of unclassified Coriobacteriia (metagenomic species pangenome msp_0518). It holds 12 reactions.
The model file names no subsystems; reactions are grouped by the subsystem or pathway that their identifiers have in BiGG, VMH, KEGG or MetaCyc, so a group may be only a fragment of its pathway.

1. ATP:NAD+ 2'-phosphotransferase, EC 2.7.1.23
   ATP + NAD → NADP + ADP  (cytosol)

2. NADPH:NAD+ oxidoreductase (B-specific), EC 1.6.1.1, 1.6.1.2
   NAD + NADPH ⇌ NADH + NADP  (cytosol)

3. ATP:nicotinamide-nucleotide adenylyltransferase, EC 2.7.7.1, 2.7.7.18
   ATP + Nicotinamide ribonucleotide ⇌ NAD + PPi  (cytosol)

4. Nicotinamide-D-ribonucleotide amidohydrolase, EC 3.5.1.42
   H2O + Nicotinamide ribonucleotide → NH3 + Nicotinate ribonucleotide  (cytosol)

5. Nicotinate D-ribonucleotide:pyrophosphate phosphoribosyltransferase, EC 2.4.2.11
   PPi + Nicotinate ribonucleotide ⇌ H+ + PRPP + Niacin  (cytosol)

6. Nicotinate D-ribonucleoside:orthophosphate ribosyltransferase, EC 2.4.2.1
   Phosphate + Nicotinate D-ribonucleoside ⇌ Niacin + Ribose 1-phosphate  (cytosol)

7. N-Ribosylnicotinamide:orthophosphate ribosyltransferase, EC 2.4.2.1
   Phosphate + N-Ribosylnicotinamide ⇌ Nicotinamide + Ribose 1-phosphate  (cytosol)

8. ATP:nicotinamide-nucleotide adenylyltransferase, EC 2.7.7.1, 2.7.7.18
   ATP + Nicotinate ribonucleotide ⇌ PPi + Deamido-NAD  (cytosol)

9. Deamido-NAD+:L-glutamine amido-ligase (AMP-forming), EC 6.3.5.1
   H2O + ATP + L-Glutamine + Deamido-NAD → NAD + PPi + AMP + L-Glutamate  (cytosol)

10. Nicotinate D-ribonucleotide phosphohydrolase, EC 3.1.3.5
   H2O + Nicotinate ribonucleotide → Phosphate + H+ + Nicotinate D-ribonucleoside  (cytosol)

11. Nicotinamide ribonucleotide phosphohydrolase, EC 3.1.3.5
   H2O + Nicotinamide ribonucleotide → Phosphate + H+ + N-Ribosylnicotinamide  (cytosol)

12. Pyrazinamidase, EC 3.5.1.-
   H2O + Maleamate → NH3 + Maleate  (cytosol)